A KEGG organism pathway
Organism: Erythrobacter litoralis DSM 8509 (Prokaryotes > Bacteria > Alphaproteobacteria > Erythrobacter)
Genes are placed on KEGG's reference pathway by orthology. The organism may not use every step.

Reaction sequence 1 (genes listed for only part of it):
(1) Tetrahydrofolate <=> 5,10-Methylenetetrahydrofolate. 5,10-Methylenetetrahydrofolate + Glycine + H2O <=> Tetrahydrofolate + L-Serine (R00945, EC 2.1.2.1). Catalysed by glycine hydroxymethyltransferase: Ga0102493_112622.
(2) 5,10-Methylenetetrahydrofolate <=> 5,10-Methenyltetrahydrofolate. 5,10-Methylenetetrahydrofolate + NADP+ <=> 5,10-Methenyltetrahydrofolate + NADPH (R01220, EC 1.5.1.5). Catalysed by methylenetetrahydrofolate dehydrogenase (NADP+) / methenyltetrahydrofolate cyclohydrolase: Ga0102493_11674.
(3) 5,10-Methenyltetrahydrofolate <=> 10-Formyltetrahydrofolate. 5,10-Methenyltetrahydrofolate + H2O <=> 10-Formyltetrahydrofolate + H+ (R01655, EC 3.5.4.9). Catalysed by methylenetetrahydrofolate dehydrogenase (NADP+) / methenyltetrahydrofolate cyclohydrolase: Ga0102493_11674.
(4) 10-Formyltetrahydrofolate <=> Tetrahydrofolate. Reaction R00943. No gene is listed for this step.

Reaction sequence 2 (genes listed for only part of it):
(1) L-Methionine => S-Adenosyl-L-methionine. Orthophosphate + Diphosphate + S-Adenosyl-L-methionine <=> ATP + L-Methionine + H2O (R00177, EC 2.5.1.6). Catalysed by S-adenosylmethionine synthetase: Ga0102493_111274.
(2) S-Adenosyl-L-methionine => S-Adenosyl-L-homocysteine. S-Adenosyl-L-methionine + DNA cytosine <=> S-Adenosyl-L-homocysteine + 5-Methylcytosine in DNA (R04858, EC 2.1.1.37). Catalysed by DNA (cytosine-5)-methyltransferase 1: Ga0102493_111565.
(3) S-Adenosyl-L-homocysteine => L-Homocysteine. S-Adenosyl-L-homocysteine + H2O <=> Adenosine + L-Homocysteine (R00192, EC 3.13.2.1). Catalysed by adenosylhomocysteinase: Ga0102493_112734.
(4) L-Serine + L-Homocysteine => L-Cystathionine. Reaction R01290. No gene is listed for this step.

Further reactions:
* 5-Methyltetrahydrofolate <=> Tetrahydrofolate. 5-Methyltetrahydrofolate + L-Homocysteine <=> Tetrahydrofolate + L-Methionine (R00946, EC 2.1.1.13). Catalysed by 5-methyltetrahydrofolate--homocysteine methyltransferase: Ga0102493_111610, Ga0102493_111611.
* Tetrahydrofolate <=> 5,10-Methylenetetrahydrofolate. [Protein]-S8-aminomethyldihydrolipoyllysine + Tetrahydrofolate <=> Dihydrolipoylprotein + 5,10-Methylenetetrahydrofolate + Ammonia (R04125, EC 2.1.2.10). Catalysed by glycine cleavage system T protein (aminomethyltransferase): Ga0102493_111613.
* 5,10-Methylenetetrahydrofolate <=> Dihydrofolate. dUMP + 5,10-Methylenetetrahydrofolate <=> Dihydrofolate + dTMP (R02101, EC 2.1.1.45). Catalysed by thymidylate synthase: Ga0102493_112718.
* Dihydrofolate <=> Tetrahydrofolate. Tetrahydrofolate + NAD+ <=> Dihydrofolate + NADH + H+ (R00936, EC 1.5.1.3). Catalysed by dihydrofolate reductase: Ga0102493_111051.
* Dihydrofolate <=> Tetrahydrofolate. Tetrahydrofolate + NADP+ <=> Dihydrofolate + NADPH + H+ (R00939, EC 1.5.1.3). Catalysed by dihydrofolate reductase: Ga0102493_111051.
* 5,10-Methylenetetrahydrofolate => 5-Methyltetrahydrofolate. 5-Methyltetrahydrofolate + NAD+ <=> 5,10-Methylenetetrahydrofolate + NADH + H+ (R07168, EC 1.5.1.54). Catalysed by methylenetetrahydrofolate reductase (NADH): Ga0102493_111609.
* 5,10-Methenyltetrahydrofolate => Folinic acid. Folinic acid <=> 5,10-Methenyltetrahydrofolate + H2O (R02300, EC 2.1.2.10). Catalysed by glycine cleavage system T protein (aminomethyltransferase): Ga0102493_111613.
* Folinic acid => 5,10-Methenyltetrahydrofolate. ATP + Folinic acid + H+ <=> ADP + Orthophosphate + 5,10-Methenyltetrahydrofolate (R02301, EC 6.3.3.2). Catalysed by 5-formyltetrahydrofolate cyclo-ligase: Ga0102493_112712.
* 5,10-Methenyltetrahydrofolate => Tetrahydrofolate. 5'-Phosphoribosylglycinamide + 5,10-Methenyltetrahydrofolate + H2O <=> 5'-Phosphoribosyl-N-formylglycinamide + Tetrahydrofolate (R04326, EC 2.1.2.2). Catalysed by phosphoribosylglycinamide formyltransferase 1: Ga0102493_112005.
* 10-Formyltetrahydrofolate => Tetrahydrofolate. 10-Formyltetrahydrofolate + H2O <=> Formate + Tetrahydrofolate (R00944, EC 3.5.1.10). Catalysed by formyltetrahydrofolate deformylase: Ga0102493_111319.
* 10-Formyltetrahydrofolate <=> Tetrahydrofolate. 10-Formyltetrahydrofolate + 5'-Phosphoribosylglycinamide <=> Tetrahydrofolate + 5'-Phosphoribosyl-N-formylglycinamide (R04325, EC 2.1.2.2). Catalysed by phosphoribosylglycinamide formyltransferase 1: Ga0102493_112005.
* 10-Formyltetrahydrofolate <=> Tetrahydrofolate. 10-Formyltetrahydrofolate + 1-(5'-Phosphoribosyl)-5-amino-4-imidazolecarboxamide <=> Tetrahydrofolate + 1-(5'-Phosphoribosyl)-5-formamido-4-imidazolecarboxamide (R04560, EC 2.1.2.3). Catalysed by phosphoribosylaminoimidazolecarboxamide formyltransferase / IMP cyclohydrolase: Ga0102493_11847.
* Folate => Tetrahydrofolate. Tetrahydrofolate + 2 NAD+ <=> Folate + 2 NADH + 2 H+ (R00937, EC 1.5.1.3). Catalysed by dihydrofolate reductase: Ga0102493_111051.
* Folate => Tetrahydrofolate. Tetrahydrofolate + 2 NADP+ <=> Folate + 2 NADPH + 2 H+ (R00940, EC 1.5.1.3). Catalysed by dihydrofolate reductase: Ga0102493_111051.
* Folate <=> Dihydrofolate. Dihydrofolate + NAD+ <=> Folate + NADH + H+ (R02235, EC 1.5.1.3). Catalysed by dihydrofolate reductase: Ga0102493_111051.
* Folate <=> Dihydrofolate. Dihydrofolate + NADP+ <=> Folate + NADPH + H+ (R02236, EC 1.5.1.3). Catalysed by dihydrofolate reductase: Ga0102493_111051.

Other genes on the map:
* Ga0102493_111615: glycine dehydrogenase subunit 1 [K00282; EC 1.4.4.2]
* Ga0102493_111616: glycine dehydrogenase subunit 2 [K00283; EC 1.4.4.2]
* Ga0102493_112181: dihydrolipoamide dehydrogenase [K00382; EC 1.8.1.4]
* Ga0102493_112514: dihydrolipoamide dehydrogenase [K00382; EC 1.8.1.4]
* Ga0102493_111614: glycine cleavage system H protein [K02437]

The pathway described above: One carbon pool by folate - Erythrobacter litoralis DSM 8509
KEGG pathway elq00670
Class: Metabolism > Metabolism of cofactors and vitamins

Modules complete in this genome:
* Glycine cleavage system (M00621)
